Klhl8
Organism: Rattus norvegicus (translated from human by orthology)
Evidence: text mining, prediction, high-throughput screens or automatic expansion of pathway diagrams; not curated as such by hand
Identifier: A0A0G2JYB7

Text-mined or predicted regulation:
1. Transcription factors without a cited paper, each regulates transcription of Klhl8: A0A8I5ZMQ8, A6IHU9, Egr1, Ets1, Fos, Foxa1, Gata3, Hnf4a, Tal1, Tfap2c [PAZAR, DoRothEA confidence D]; Irf2 [ARACNe-GTEx, ReMap, DoRothEA confidence C]; Snapc4 [ReMap, DoRothEA confidence D]